Hexose metabolism in Flavilitoribacter nigricans DSM 23189 = NBRC 102662

Class: Carbohydrate metabolism. Proteins placed by automatic annotation (unreviewed entries).

Member: aldose 1-epimerase (EC 5.1.3.3). Genes: CRP01_37095 (A0A2D0MYS9)
  alpha-D-glucose = beta-D-glucose [RHEA:10264]
